MapMan bin: PS > lightreaction > other electron carrier (ox/red) > ferredoxin oxireductase
Species: Physcomitrium patens
Database: MapMan bin assignment (MapMan 3, cosmoss V1.6)
Identifier: 1.1.5.4
Parent bin: PS > lightreaction > other electron carrier (ox/red)

Genes assigned to this bin (3):
- Pp1s4_215V6.1
- Pp1s4_215V6.2
- Pp1s5_380V6.1
